Pathway: Protein processing in endoplasmic reticulum - Leptospira santarosai
KEGG pathway lst04141
Organism: Leptospira santarosai (Prokaryotes > Bacteria > Spirochaetota > Leptospira)
Genes are placed on KEGG's reference pathway by orthology. The organism may not use every step.
Class: Genetic Information Processing > Folding, sorting and degradation

[Genes]
LSS_08364: heat shock protein Hsp90 [K04079]
LSS_19263: heat shock protein [K13993]
LSS_19268: molecular chaperone Hsp20 [K13993]
